Organism: Lactococcus termiticola. Proteins placed by automatic annotation (unreviewed entries).

Sub-pathway: (R,R)-butane-2,3-diol from pyruvate
Step 2 of 3: acetolactate decarboxylase (EC 4.1.1.5). Genes: alsD_1 (NtB2_01223, A0A2R5HGV1), alsD_2 (NtB2_01348, A0A2R5HK91)
  (2S)-2-acetolactate + H(+) = (R)-acetoin + CO2 [RHEA:21580]

Pathway: (R,R)-butane-2,3-diol biosynthesis (polyol metabolism) in Lactococcus termiticola.
